Photobacterium_phosphoreum_S49_bc44_testmultiplegenomes (TheMEMOLab/SalmonMicrobialGenomeAtlas_SMGA): Tetrahydrobiopterin metabolism
Organism: Photobacterium phosphoreum
3 reactions and 3 genes.

reaction | equation | compartment | EC | gene rule | PMID
DHPR: 6, 7-Dihydropteridine Reductase | 6,7-dihydrobiopterin + H+ + NADH → NAD+ + 5,6,7,8-tetrahydrobiopterin | cytosol | 1.5.1.34 | Photobacterium_phosphoreum_S49_bc44__testmultiplegenomes.RAST.CDS.3480 or Photobacterium_phosphoreum_S49_bc44__testmultiplegenomes.RAST.CDS.4603 | -
GTPCI: GTP Cyclohydrolase I | GTP + H2O → 7,8-dihydroneopterin 3-triphosphate(4-) + Formate + H+ | cytosol | 3.5.4.16 | Photobacterium_phosphoreum_S49_bc44__testmultiplegenomes.RAST.CDS.354 | -
r0398: NADPH:6, 7-Dihydropteridine Oxidoreductase Ec:1.5.1.34 | 6,7-dihydrobiopterin + H+ + NADPH → NADP+ + 5,6,7,8-tetrahydrobiopterin | cytosol | - | Photobacterium_phosphoreum_S49_bc44__testmultiplegenomes.RAST.CDS.3480 or Photobacterium_phosphoreum_S49_bc44__testmultiplegenomes.RAST.CDS.4603 | -